# ABC transporters - Papilio xuthus (Asian swallowtail)
KEGG pathway pxu02010
Organism: Papilio xuthus (Asian swallowtail) (Eukaryotes > Animals > Insects > Lepidoptera)
Derived from the reference map by orthology, which does not show that the pathway is active here.
Class: Environmental Information Processing > Membrane transport

The ATP-binding cassette (ABC) transporters form one of the largest known protein families, and are widespread in bacteria, archaea, and eukaryotes. They couple ATP hydrolysis to active transport of a wide variety of substrates such as ions, sugars, lipids, sterols, peptides, proteins, and drugs. The structure of a prokaryotic ABC transporter usually consists of three components; typically two integral membrane proteins each having six transmembrane segments, two peripheral proteins that bind and hydrolyze ATP, and a periplasmic (or lipoprotein) substrate-binding protein. Many of the genes for the three components form operons as in fact observed in many bacterial and archaeal genomes. On the other hand, in a typical eukaryotic ABC transporter, the membrane spanning protein and the ATP-binding protein are fused, forming a multi-domain protein with the membrane-spanning domain (MSD) and the nucleotide-binding domain (NBD).

Genes
* 106114380: ATP-binding cassette sub-family A member 2-like [K05643]
* 106114525: ATP-binding cassette sub-family A member 12-like [K05643]
* 106119104: ATP-binding cassette sub-family A member 3-like isoform X1 [K05643]
* 106119129: ATP-binding cassette sub-family A member 1 [K05643]
* 106124617: ABC transporter A family member 2-like [K05643]
* 106117774: ATP-binding cassette sub-family A member 5-like [K05648]
* 106114052: ATP-binding cassette sub-family B member 8, mitochondrial-like [K05655]
* 106121751: ATP-binding cassette sub-family B member 10, mitochondrial-like [K05657]
* 106113779: multidrug resistance protein homolog 49-like [K05658; EC 7.6.2.2]
* 106115738: multidrug resistance protein 1A-like [K05658; EC 7.6.2.2]
* 106115739: multidrug resistance protein 1A-like [K05658; EC 7.6.2.2]
* 106120862: multidrug resistance protein homolog 49-like [K05658; EC 7.6.2.2]
* 106121886: multidrug resistance protein homolog 49-like [K05658; EC 7.6.2.2]
* 106124533: multidrug resistance protein homolog 49-like [K05658; EC 7.6.2.2]
* Hmt-1 (106115988): ATP-binding cassette sub-family B member 6, mitochondrial [K05661]
* ABCB7 (106125437): ATP-binding cassette sub-family B member 7, mitochondrial isoform X1 [K05662]
* 106125368: multidrug resistance-associated protein 1 isoform X1 [K05665; EC 7.6.2.3]
* 106116915: probable multidrug resistance-associated protein lethal(2)03659 [K05673]
* 106117102: multidrug resistance-associated protein 4-like [K05673]
* 106117136: multidrug resistance-associated protein 4 isoform X1 [K05673]
* 106117156: probable multidrug resistance-associated protein lethal(2)03659 [K05673]
* 106117216: probable multidrug resistance-associated protein lethal(2)03659 isoform X1 [K05673]
* 106117346: probable multidrug resistance-associated protein lethal(2)03659 [K05673]
* 106124536: probable multidrug resistance-associated protein lethal(2)03659 isoform X1 [K05673]
* 106124749: probable multidrug resistance-associated protein lethal(2)03659 isoform X1 [K05673]
* 106126330: multidrug resistance-associated protein 7 [K05674]
* Sur (106128329): ATP-binding cassette sub-family C member 8 [K05033]
* ABCD (106118663): ATP-binding cassette sub-family D member 2 isoform X1 [K05676; EC 7.6.2.4]
* Pmp70 (106125428): ATP-binding cassette sub-family D member 3 [K05677; EC 7.6.2.4]
* 106121389: ATP-binding cassette sub-family G member 4 [K05679]
* 106124322: ATP-binding cassette sub-family G member 1-like [K05679]
* 106125617: ATP-binding cassette sub-family G member 1-like isoform X1 [K05679]
* 106125710: ATP-binding cassette sub-family G member 4-like [K05679]
* Atet (106126777): ATP-binding cassette sub-family G member 4 isoform X1 [K05679]
* 106127307: ATP-binding cassette sub-family G member 1 [K05679]
* 106127420: ATP-binding cassette sub-family G member 1-like [K05679]
* 106127846: ATP-binding cassette sub-family G member 4-like [K05679]
* 106127852: ATP-binding cassette sub-family G member 1-like [K05679]
* 106127249: ATP-binding cassette sub-family G member 4-like isoform X1 [K05680]
* 106127742: ATP-binding cassette sub-family G member 4 [K05680]
* 106125144: ATP-binding cassette sub-family G member 5 [K05683]
* 106125500: ATP-binding cassette sub-family G member 8 [K05684]
